CXCL3: predicted functional interactions
Reactome functional interaction network. Organism: Homo sapiens.

- CXCL3 has a predicted functional interaction (classifier score) with CCL11 (0.92), CXCL1 (0.92), CXCL2 (0.93), CXCL5 (0.97), CXCL6 (0.97), XCL2 (0.92).